Organism: Rattus norvegicus (translated from human by orthology)

Regulation collected from pathway and interaction resources:
- Khk activates [this gene product] [DIP, SIGNOR; PMID 27088854, 29074724]
- A6IH00 activates [this gene product] [SIGNOR; PMID 34343500]
- Cdk1 (Cyclin-dependent kinase 1) activates [this gene product] [PhosphoSite, SIGNOR; PMID 31253668]
- Lats1 inhibits [this gene product] [SIGNOR; PMID 34465890]
- Lats2 inhibits [this gene product] [SIGNOR; PMID 34465890]
- Prkaa1 (5'-AMP-activated protein kinase catalytic subunit alpha-1) inhibits [this gene product] [PhosphoSite, SIGNOR, iPTMnet; PMID 29074724]
- Prkag2 acts on [this gene product] [SIGNOR; PMID 29074724]
- A0A0G2JSI8 induces transcription of [this gene product] [DoRothEA-A, DoRothEA-reviews, HTRIdb, DoRothEA confidence A; PMID 17721441, 20610535]
- Binding partners, no direction known: A6HKW7 [HINT, HPRD, HuRI, IntAct, SPIKE; PMID 25910212, 33961781, 9366267, 16189514, 25416956, 31515488, 32296183]; Gorasp2 [HPRD, HuRI, IntAct, SPIKE; PMID 16189514, 29892012, 31515488, 32296183, 16713569]; [this gene product] [HINT, HPRD, HuRI, IntAct; PMID 16939420, 23509005, 25502805, 25781187, 25910212, 36747094, 16189514, 25416956, 31515488, 32296183]; Prps2 [HINT, IntAct; PMID 25910212, 26496610, 33961781, 25416956, 31515488, 32814053]; Prpsap2 [HINT, HuRI, IntAct; PMID 26496610, 33961781, 32296183]; Spg21 [HPRD, HuRI, IntAct, SPIKE; PMID 16189514, 25416956, 31515488, 32296183]

Target: Prps1l3
Identifier: A0A0G2JSV3